# Quorum sensing - Neptunomonas phycophila Scap09
KEGG pathway nphy02024
Organism: Neptunomonas phycophila Scap09 (Prokaryotes > Bacteria > other Gammaproteobacteria > Oceanospirillales)
The steps and any description are KEGG's general ones. This genome's genes are matched to them by orthology.
Only part of this genome's gene assignments is listed here.
Class: Cellular Processes > Cellular community - prokaryotes

Quorum sensing (QS) is a regulatory system that allows bacteria to share information about cell density and adjust gene expression accordingly. All QS bacteria produce and release chemical signal molecules called autoinducers (AIs) that increase in concentration as a function of cell density. The most commonly studied AIs belong to one of the following three categories: acylated homoserine lactones, also referred to as AI-1, used by Gram-negative bacteria; peptide signals, used by Gram-positive bacteria; and AI-2, used by both Gram-negative and Gram-positive bacteria. QS can be divided into at least 4 steps: production of AIs by the bacterial cell; release of AIs, either actively or passively, into the surrounding environment; recognition of AIs by specific receptors; and leading to changes in gene regulation once they exceed a threshold concentration. The processes controlled by QS include virulence, competence, conjugation, antibiotic production, motility, sporulation, and biofilm formation.

Genes
FLM49_05855: ABC transporter permease [K02053]
secG (FLM49_01665): preprotein translocase subunit SecG [K03075]
